N(7)-methylguanine-tRNA biosynthesis in Steroidobacter denitrificans

Class: tRNA modification. Proteins placed by automatic annotation (unreviewed entries).

Member: tRNA (guanine(46)-N(7))-methyltransferase (EC 2.1.1.33). Genes: trmB (ACG33_13825, A0A127FCM7)
  guanosine(46) in tRNA + S-adenosyl-L-methionine = N(7)-methylguanosine(46) in tRNA + S-adenosyl-L-homocysteine [RHEA:42708]
